AGORA2 Lachnospiraceae nov ERR1022381: Exchange/demand reaction
Organism: Lachnospiraceae nov ERR1022381
138 reactions and 119 genes.
Reactions are grouped by the subsystem they have in other AGORA2 strains.

- ATP + H2O → ADP + H+ + phosphate in the cytoplasm. Demand for ATP, Cytosolic, no gene assigned.
- → DNA replication in the cytoplasm. DNA replication, encoded by unknown gene and ERR1022381.contigs.RAST.CDS.2010 and ERR1022381.contigs.RAST.CDS.2823 and ERR1022381.contigs.RAST.CDS.4010 and ERR1022381.contigs.RAST.CDS.1485 and (ERR1022381.contigs.RAST.CDS.3225 or ERR1022381.contigs.RAST.CDS.3185) and unknown gene and (ERR1022381.contigs.RAST.CDS.641 or ERR1022381.contigs.RAST.CDS.3697 or ERR1022381.contigs.RAST.CDS.2606) and (ERR1022381.contigs.RAST.CDS.3734 or ERR1022381.contigs.RAST.CDS.4352 or ERR1022381.contigs.RAST.CDS.1863 or ERR1022381.contigs.RAST.CDS.4613) and (ERR1022381.contigs.RAST.CDS.1489 or ERR1022381.contigs.RAST.CDS.5716) and ERR1022381.contigs.RAST.CDS.2824 and (ERR1022381.contigs.RAST.CDS.2534 or ERR1022381.contigs.RAST.CDS.3098 or ERR1022381.contigs.RAST.CDS.182 or ERR1022381.contigs.RAST.CDS.4501 or ERR1022381.contigs.RAST.CDS.4877 or ERR1022381.contigs.RAST.CDS.4042) and unknown gene and ERR1022381.contigs.RAST.CDS.3530 and (ERR1022381.contigs.RAST.CDS.2886 or ERR1022381.contigs.RAST.CDS.5548) and (ERR1022381.contigs.RAST.CDS.5717 or ERR1022381.contigs.RAST.CDS.1488) and (ERR1022381.contigs.RAST.CDS.4057 or ERR1022381.contigs.RAST.CDS.859 or ERR1022381.contigs.RAST.CDS.37) and ERR1022381.contigs.RAST.CDS.2226 and ERR1022381.contigs.RAST.CDS.1484 and ERR1022381.contigs.RAST.CDS.909 and unknown gene and ERR1022381.contigs.RAST.CDS.2555 and ERR1022381.contigs.RAST.CDS.2550.
- → Protein biosynthesis in the cytoplasm. Protein biosynthesis, encoded by ERR1022381.contigs.RAST.CDS.2012 and ERR1022381.contigs.RAST.CDS.3436 and ERR1022381.contigs.RAST.CDS.4492 and ERR1022381.contigs.RAST.CDS.3325 and ERR1022381.contigs.RAST.CDS.3635 and ERR1022381.contigs.RAST.CDS.2148 and unknown gene and ERR1022381.contigs.RAST.CDS.3430 and ERR1022381.contigs.RAST.CDS.5391 and ERR1022381.contigs.RAST.CDS.2229 and ERR1022381.contigs.RAST.CDS.3435 and ERR1022381.contigs.RAST.CDS.5319 and unknown gene and ERR1022381.contigs.RAST.CDS.4353 and ERR1022381.contigs.RAST.CDS.5551 and ERR1022381.contigs.RAST.CDS.3428 and ERR1022381.contigs.RAST.CDS.4422 and ERR1022381.contigs.RAST.CDS.4320 and ERR1022381.contigs.RAST.CDS.3551 and (ERR1022381.contigs.RAST.CDS.2335 or ERR1022381.contigs.RAST.CDS.5389) and ERR1022381.contigs.RAST.CDS.3427 and ERR1022381.contigs.RAST.CDS.3420 and ERR1022381.contigs.RAST.CDS.3441 and ERR1022381.contigs.RAST.CDS.4590 and unknown gene and ERR1022381.contigs.RAST.CDS.463 and ERR1022381.contigs.RAST.CDS.3176 and unknown gene and ERR1022381.contigs.RAST.CDS.2026 and ERR1022381.contigs.RAST.CDS.3408 and ERR1022381.contigs.RAST.CDS.261 and ERR1022381.contigs.RAST.CDS.3419 and ERR1022381.contigs.RAST.CDS.455 and ERR1022381.contigs.RAST.CDS.3432 and ERR1022381.contigs.RAST.CDS.2131 and ERR1022381.contigs.RAST.CDS.3323 and ERR1022381.contigs.RAST.CDS.2611 and unknown gene and ERR1022381.contigs.RAST.CDS.3438 and ERR1022381.contigs.RAST.CDS.3431 and ERR1022381.contigs.RAST.CDS.3426 and ERR1022381.contigs.RAST.CDS.456 and ERR1022381.contigs.RAST.CDS.1235 and ERR1022381.contigs.RAST.CDS.1202 and ERR1022381.contigs.RAST.CDS.3407 and ERR1022381.contigs.RAST.CDS.3416 and ERR1022381.contigs.RAST.CDS.1238 and ERR1022381.contigs.RAST.CDS.3442 and ERR1022381.contigs.RAST.CDS.3440 and ERR1022381.contigs.RAST.CDS.4493 and ERR1022381.contigs.RAST.CDS.2100 and ERR1022381.contigs.RAST.CDS.4675 and ERR1022381.contigs.RAST.CDS.2336 and ERR1022381.contigs.RAST.CDS.5317 and ERR1022381.contigs.RAST.CDS.4351 and ERR1022381.contigs.RAST.CDS.5392 and ERR1022381.contigs.RAST.CDS.3433 and ERR1022381.contigs.RAST.CDS.3536 and ERR1022381.contigs.RAST.CDS.5481 and ERR1022381.contigs.RAST.CDS.388 and ERR1022381.contigs.RAST.CDS.3444 and ERR1022381.contigs.RAST.CDS.3439 and ERR1022381.contigs.RAST.CDS.3434 and ERR1022381.contigs.RAST.CDS.3443 and ERR1022381.contigs.RAST.CDS.3614 and ERR1022381.contigs.RAST.CDS.459 and ERR1022381.contigs.RAST.CDS.3792 and ERR1022381.contigs.RAST.CDS.3437 and unknown gene and ERR1022381.contigs.RAST.CDS.4738 and ERR1022381.contigs.RAST.CDS.3429 and ERR1022381.contigs.RAST.CDS.3233 and ERR1022381.contigs.RAST.CDS.3447 and ERR1022381.contigs.RAST.CDS.3445 and ERR1022381.contigs.RAST.CDS.1201 and ERR1022381.contigs.RAST.CDS.3418 and ERR1022381.contigs.RAST.CDS.5390.
- → RNA transcription in the cytoplasm. RNA transcription, encoded by ERR1022381.contigs.RAST.CDS.4672 and ERR1022381.contigs.RAST.CDS.813 and unknown gene and ERR1022381.contigs.RAST.CDS.3337 and ERR1022381.contigs.RAST.CDS.1481 and ERR1022381.contigs.RAST.CDS.3184 and ERR1022381.contigs.RAST.CDS.3417 and (ERR1022381.contigs.RAST.CDS.4502 or ERR1022381.contigs.RAST.CDS.5223 or ERR1022381.contigs.RAST.CDS.5216 or ERR1022381.contigs.RAST.CDS.530) and unknown genes and ERR1022381.contigs.RAST.CDS.1226 and ERR1022381.contigs.RAST.CDS.3338 and unknown gene.
Boundary reactions, cytoplasm, leaves the system: 4-Hydroxy-benzyl alcohol; 5-deoxyribose; Hydroquinone.
Boundary reactions, cytoplasm, both ways: 4,5-dihydroxy-2,3-pentanedione; Produced biomass; Peptidoglycan polymer (n-1 subunits).
Boundary reactions, extracellular, both ways: meso-2,6-Diaminoheptanedioate; 2-Dehydro-3-deoxy-D-gluconate; L-cysteate(1-); Acetate; Acetaldehyde; N-acetyl-D-glucosamine; Adenosylcobalamin; L-alanyl-L-aspartate; L-alanyl-L-glutamine; L-alanyl-L-glutamate; L-alanylglycine; L-alanyl-L-histidine; L-alanyl-L-leucine; L-alanyl-L-threonine; Allantoin; L-arabinose; Arbutin; L-arginine; Arsenobetaine; Biotin; butanesulfonate; calcium(2+); Cob(I)alamin; Cob(II)alamin; Cadmium; cellobiose; L-cysteinylglycine; Citrate; Chloride; Carbon dioxide; Co2+; chromate; cytosine; Cu2+; laurate; Dextrin; 2-deoxy-D-ribose; ethanesulfonate; Ethanol; Fe2+; Fe3+; Folate; Formate; D-Fructose; Fumarate; D-Galactose; galactitol; D-Glucosamine; D-glucose; L-glutamine; D-Glutamate; L-glutamate; Glycine; Glycyl-L-asparagine; Glycyl-L-aspartate; glycine betaine; Glycerol; Glycerol 3-phosphate; Gly-Cys; Glycyl-L-glutamine; Glycyl-L-glutamate; Glycylleucine; Glycyl-L-methionine; Glycylphenylalanine; Glycylproline; Glycyl-L-tyrosine; proton; Water; hexanesulfonate; Hg2+; Hypoxanthine; L-isoleucine; Isethionic acid; potassium; Lactose; L-leucine; Maltose; Maltohexaose; maltotriose; D-Mannose; Melibiose; D-Methionine; L-methionine; L-methionyl-L-alanine; L-methionine-R-sulfoxide; L-Methionine Sulfoxide; magnesium; Mn2+; D-Mannitol; 3-(n-Morpholino)Propanesulfonic Acid; Menaquinone 7; methanesulfonate; Sodium; Ammonium; NMN; Nitrate; O2; octadecanoate (n-C18:0); Ornithine; Lead; L-phenylalanine; Protoheme; hydrogenphosphate; (R)-Pantothenate; Diphosphate; L-proline; Putrescine; D-ribose; Riboflavin; Salicin; D-glucitol; L-serine; Siroheme; sulfate; Spermidine; Succinate; Sucrose; sulfoacetate; Taurine; Thiamin; Trehalose; tetradecanoate (n-C14:0); L-tyrosine; uracil; L-valine; Xanthine; aldehydo-D-xylose; Zinc.